Zeatin biosynthesis in Providencia rettgeri Dmel1
Subsystem of AGORA2 Providencia rettgeri Dmel1, a genome-scale metabolic model of Providencia rettgeri Dmel1, version 2.01. It holds 3 reactions and 4 genes.
Reactions are grouped by the subsystem they have in other AGORA2 strains.

1. 2-Isopentenyl-diphosphate:ATP delta2-isopentenyltransferase
   ATP + Dimethylallyl diphosphate + H+ <-> Isopentenyladenosine-5-triphosphate + Diphosphate  (cytoplasm)
   Genes: WP_004907467.1 or OOC_RS03440

2. O-Acetyl-L-serine acetate-lyase (adding N6-substituted adenine)
   O-Acetyl-L-serine + trans-Zeatin <-> Acetate + H+ + Lupinate  (cytoplasm)
   Genes: WP_004909103.1 or WP_004910397.1

3. 2-Isopentenyl-diphosphate:ADP delta2-isopentenyltransferase
   ADP + Dimethylallyl diphosphate + H+ <-> Isopnetenyladenosine-5-diphosphate + Diphosphate  (cytoplasm)
   Genes: WP_004907467.1 or OOC_RS03440

Genes: WP_004907467.1, OOC_RS03440, WP_004909103.1, WP_004910397.1